Organism: Trochodendron aralioides
Source: MapMan bin assignment (PLAZA 5.0)

Biosynthesis (24):
TAR374G0641, TAR628G1354, TAR636G2668, TAR636G1080, TAR628G0090, TAR629G1427, TAR629G0809, TAR383G0830, TAR699G0001, TAR699G0002, TAR374G1375, TAR629G3151, TAR636G2143, TAR374G0453, TAR636G0815, TAR636G1946, TAR624G0057, TAR374G1710, TAR624G0783, TAR376G0501, TAR625G0489, TAR636G0911, TAR371G1030, TAR636G1768

Perception and signal transduction (4):
TAR369G0771, TAR623G0817, TAR624G0161, TAR691G0001

Conjugation and degradation (8):
TAR374G0956, TAR375G0568, TAR623G1311, TAR627G0946, TAR628G0889, TAR629G1398, TAR629G2060, TAR633G0454

MapMan bin: Phytohormone action > jasmonic acid
Identifier: 11.7
Parent bin: Phytohormone action
Child terms with annotated genes: Phytohormone action > jasmonic acid > biosynthesis (24); Phytohormone action > jasmonic acid > perception and signal transduction (4); Phytohormone action > jasmonic acid > conjugation and degradation (8)
